A KEGG organism pathway
Organism: Brachypodium distachyon (stiff brome) (Eukaryotes > Plants > Monocots > Grass family)
The steps and any description are KEGG's general ones. This genome's genes are matched to them by orthology.

Genes
  100822560: uncharacterized protein LOC100822560 [K01278; EC 3.4.14.5]
  100824306: vacuolar-sorting protein BRO1 [K12200]
  100833603: vacuolar-sorting protein BRO1 [K12200]
  100830707: ESCRT-related protein CHMP1 [K12197]
  100823827: vacuolar protein sorting-associated protein 32 homolog 2 [K12194]
  100823924: vacuolar protein sorting-associated protein 32 homolog 2 [K12194]
  100834174: vacuolar protein sorting-associated protein 32 homolog 2 [K12194]
  100844545: vacuolar protein sorting-associated protein 32 homolog 1 [K12194]
  100844659: vacuolar protein sorting-associated protein 32 homolog 2 [K12194]
  100844059: uncharacterized protein LOC100844059 [K15053]
  100837561: protein SUPPRESSOR OF K(+) TRANSPORT GROWTH DEFECT 1 [K12196]
  100836773: protein ELC-like [K12183]
  100846242: protein ELC-like [K12183]

Name of this pathway: Virion - Hepatitis viruses - Brachypodium distachyon (stiff brome)
KEGG pathway bdi03272
Class: Genetic Information Processing > Information processing in viruses
